# Ribosome - Mycoplasmoides genitalium G37
KEGG pathway mge03010
Organism: Mycoplasmoides genitalium G37 (Prokaryotes > Bacteria > Mycoplasmatota > Mycoplasmoides)
Genes are placed on KEGG's reference pathway by orthology. The organism may not use every step.
Class: Genetic Information Processing > Translation

## Genes
* rpsB (MG_070): ribosomal protein S2 [K02967]
* rpsC (MG_157): ribosomal protein S3 [K02982]
* rpsD (MG_311): ribosomal protein S4 [K02986]
* rpsE (MG_168): ribosomal protein S5 [K02988]
* MG_090: ribosomal protein S6 [K02990]
* rpsG (MG_088): ribosomal protein S7 [K02992]
* rpsH (MG_165): ribosomal protein S8 [K02994]
* rpsI (MG_417): ribosomal protein S9 [K02996]
* rpsJ (MG_150): ribosomal protein S10 [K02946]
* rpsK (MG_176): ribosomal protein S11 [K02948]
* rpsL (MG_087): ribosomal protein S12 [K02950]
* rpsM (MG_175): ribosomal protein S13 [K02952]
* rpsN (MG_164): ribosomal protein S14 [K02954]
* rpsO (MG_424): ribosomal protein S15 [K02956]
* rpsP (MG_446): ribosomal protein S16 [K02959]
* rpsQ (MG_160): ribosomal protein S17 [K02961]
* rpsR (MG_092): ribosomal protein S18 [K02963]
* rpsS (MG_155): ribosomal protein S19 [K02965]
* MG_522: ribosomal protein S20 [K02968]
* MG_481: 30S ribosomal protein S21 [K02970]
* rplA (MG_082): ribosomal protein L1 [K02863]
* rplB (MG_154): ribosomal protein L2 [K02886]
* rplC (MG_151): ribosomal protein L3 [K02906]
* rplD (MG_152): ribosomal protein L4/L1 family [K02926]
* rplE (MG_163): ribosomal protein L5 [K02931]
* rplF (MG_166): ribosomal protein L6 [K02933]
* rplL (MG_362): ribosomal protein L7/L12 [K02935]
* MG_093: ribosomal protein L9 [K02939]
* MG_361: ribosomal protein L10 [K02864]
* rplK (MG_081): ribosomal protein L11 [K02867]
* rplM (MG_418): ribosomal protein L13 [K02871]
* rplN (MG_161): ribosomal protein L14 [K02874]
* rplO (MG_169): ribosomal protein L15 [K02876]
* rplP (MG_158): ribosomal protein L16 [K02878]
* rplQ (MG_178): ribosomal protein L17 [K02879]
* rplR (MG_167): ribosomal protein L18 [K02881]
* rplS (MG_444): ribosomal protein L19 [K02884]
* rplT (MG_198): ribosomal protein L20 [K02887]
* rplU (MG_232): ribosomal protein L21 [K02888]
* rplV (MG_156): ribosomal protein L22 [K02890]
* rplW (MG_153): ribosomal protein L23 [K02892]
* rplX (MG_162): ribosomal protein L24 [K02895]
* rpmA (MG_234): ribosomal protein L27 [K02899]
* rpmB (MG_426): ribosomal protein L28 [K02902]
* rpmC (MG_159): ribosomal protein L29 [K02904]
* rpmE (MG_257): ribosomal protein L31 [K02909]
* rpmF (MG_363): ribosomal protein L32 [K02911]
* rpmG (MG_325): ribosomal protein L33 [K02913]
* rpmG-2 (MG_473): ribosomal protein L33 type 2 [K02913]
* rpL34 (MG_466): ribosomal protein L34 [K02914]
* rpmI (MG_197): ribosomal protein L35 [K02916]
* rpmJ (MG_174): ribosomal protein L36 [K02919]
* rrsA (MG_rrnA16S): 16S ribosomal RNA [K01977]
* rrlA (MG_rrnA23S): 23S ribosomal RNA [K01980]
* rrfA (MG_rrnA5S): 5S ribosomal RNA [K01985]
